N-Acetylneuraminate, N-Acetylmannosamine, and N-Acetylglucosamine Degradation (SMP0471793)

Organism: Providencia alcalifaciens DSM 30120
Category: Metabolite Pathway / Metabolic
Propagated by homology from SMP0002044

Summary:
The degradation of N-acetylneuraminate begins with its incorporation into the cytosol through a hydrogen symporter. Once inside the cytosol it is degraded by a N-acetylneuraminate lyase resulting in a release of a pyruvic acid and N-acetymannosamine. The latter compound is phosphorylated by an ATP driven N-Acetylmannosamine kinase resulting in the release of an ADP, a hydrogen ion and a N-Acetyl-D-mannosamine 6-phosphate. This phosphorylated compound is then metabolized by a putative N-acetylmannosamine-6-phosphate 2-epimerase resulting in the release of a N-Acetyl-D-glucosamine 6-phosphate. This compound is then deacetylated through a N-acetylglucosamine-6-phosphate deacetylase resulting in the release of an Acetic acid and a glucosamine 6-phosphate This compound can then be deaminated through a glucosamine-6-phosphate deaminase resulting in the release of an ammonium and a beta-D-fructofuranose 6-phosphate which can then be incorporated into the glycolysis pathway.

Proteins:
4-hydroxy-tetrahydrodipicolinate synthase; N-acetyl-D-glucosamine kinase; Tryptophan synthase alpha chain; Adenine deaminase; Glucosamine-6-phosphate deaminase; Pyruvate dehydrogenase

Genes in the diagram:
PROVALCAL_02108, dapA, PROVALCAL_03718, trpA, ade, nagB

Compounds and other labels in the diagram:
Acetic acid; Adenosine diphosphate; Adenosine triphosphate; Ammonium; D-glucosamine 6-phosphate; Glucosamine 6-phosphate; Hydrogen Ion; N-Acetyl-D-Glucosamine 6-Phosphate; N-Acetyl-D-mannosamine 6-phosphate; N-Acetylmannosamine; N-Acetylneuraminic acid; Protein; Pyruvic acid; Water; β-D-fructofuranose 6-phosphate

Reactions among these elements:
1. Glucosamine 6-phosphate => D-glucosamine 6-phosphate
2. D-glucosamine 6-phosphate + Water => Ammonium + β-D-fructofuranose 6-phosphate; enzyme: glucosamine-6-phosphate deaminase
3. Glucosamine 6-phosphate + Water => Ammonium + β-D-fructofuranose 6-phosphate; enzyme: glucosamine-6-phosphate deaminase